Propanoyl-CoA degradation in Mycolicibacterium holsaticum

Class: Metabolic intermediate metabolism. Proteins placed by automatic annotation (unreviewed entries).

Sub-pathway: succinyl-CoA from propanoyl-CoA
Step 3 of 3: methylmalonyl-CoA mutase (EC 5.4.99.2). Genes: BHQ17_02285 (A0A1E3S1N6)
  (R)-methylmalonyl-CoA = succinyl-CoA [RHEA:22888]
